Pathway: Starch and sucrose metabolism - Chryseobacterium indoltheticum
KEGG pathway cil00500
Organism: Chryseobacterium indoltheticum (Prokaryotes > Bacteria > Bacteroidota > Chryseobacterium)
Derived from the reference map by orthology, which does not show that the pathway is active here.
Class: Metabolism > Carbohydrate metabolism

Glycogen biosynthesis, glucose-1P => glycogen/starch (module M00854, complete in this genome)
(1) D-Glucose 1-phosphate => UDP-glucose. Reaction R00289. No gene is listed for this step.
(2) UDP-glucose => Amylose. Reaction R00292. No gene is listed for this step.
(3) From the substrate of step 1: D-Glucose 1-phosphate => ADP-glucose. ATP + D-Glucose 1-phosphate <=> Diphosphate + ADP-glucose (R00948, EC 2.7.7.27). Catalysed by glucose-1-phosphate adenylyltransferase: EG358_13295.
(4) ADP-glucose => Amylose. ADP-glucose + Amylose <=> ADP + Amylose (R02421, EC 2.4.1.21). Catalysed by starch synthase: EG358_05635, EG358_13300.
(5) Amylose <=> Starch (R02110, EC 2.4.1.18). Catalysed by 1,4-alpha-glucan branching enzyme: glgB (EG358_13305).

Glycogen degradation, glycogen => glucose-6P (module M00855, partly present)
(1) Starch => D-Glucose 1-phosphate. Starch + Orthophosphate <=> Amylose + D-Glucose 1-phosphate (R02111, EC 2.4.1.1). Catalysed by glycogen phosphorylase: glgP (EG358_05565); 4-alpha-glucanotransferase: EG358_03850.
(2) D-Glucose 1-phosphate <=> D-Glucose 6-phosphate (R08639, EC 5.4.2.2). Catalysed by phosphoglucomutase: EG358_12655.

Further reactions
- D-Glucose => D-Glucose 6-phosphate. ATP + D-Glucose <=> ADP + D-Glucose 6-phosphate (R00299, EC 2.7.1.2). Catalysed by glucokinase: EG358_07535; glucokinase: EG358_00970.
- D-Glucose 6-phosphate <=> D-Fructose 6-phosphate (R00771, EC 5.3.1.9). Catalysed by glucose-6-phosphate isomerase: EG358_00565.
- Cellobiose => D-Glucose. Cellobiose + H2O <=> 2 D-Glucose (R00306, EC 3.2.1.21). Catalysed by beta-glucosidase: EG358_09590, bglX (EG358_11520), bglX (EG358_14455), EG358_15220.
- Cellodextrin => Cellobiose + D-Glucose. Cellodextrin + (n-2) H2O <=> (n-2) D-Glucose + Cellobiose (R02887, EC 3.2.1.21). Catalysed by beta-glucosidase: EG358_09590, bglX, EG358_15220.
- Starch => D-Glucose. Starch + H2O <=> D-Glucose + Starch (R01790, EC 3.2.1.3). Catalysed by glucan 1,4-alpha-glucosidase: EG358_10415.
- Starch <=> Dextrin + Maltose (R02112, EC 3.2.1.1). Catalysed by alpha-amylase: EG358_04820, EG358_06005.
- Maltose => D-Glucose + Amylose. Amylose + n D-Glucose <=> n Maltose (R05196, EC 2.4.1.25). Catalysed by 4-alpha-glucanotransferase: EG358_03850.
- Dextrin => D-Glucose. Dextrin + H2O <=> D-Glucose + Dextrin (R01791, EC 3.2.1.3). Catalysed by glucan 1,4-alpha-glucosidase: EG358_10415.
- Maltodextrin => Maltose. Maltodextrin + H2O <=> Maltose (R11262, EC 3.2.1.1). Catalysed by alpha-amylase: EG358_04820, EG358_06005.
- beta-D-Glucoside => D-Glucose. beta-D-Glucoside + H2O <=> D-Glucose + ROH (R03527, EC 3.2.1.21). Catalysed by beta-glucosidase: EG358_09590, bglX, EG358_15220.

Modules complete in this genome
- Glycogen biosynthesis, glucose-1P => glycogen/starch (M00854)
